AMP biosynthesis via salvage pathway in Aspergillus pseudonomiae

Class: Purine metabolism. Proteins placed by automatic annotation (unreviewed entries).

Sub-pathway: AMP from adenine
Step 1 of 1: adenine phosphoribosyltransferase (EC 2.4.2.7). Genes: BDV37DRAFT_297761 (A0A5N6I823)
  AMP + diphosphate = 5-phospho-alpha-D-ribose 1-diphosphate + adenine [RHEA:16609]

Sub-pathway: AMP from adenosine
Step 1 of 1: adenosine kinase (EC 2.7.1.20). Genes: BDV37DRAFT_180186 (A0A5N6I6V9)
  adenosine + ATP = AMP + ADP + H(+) [RHEA:20824]
